Xenobiotics metabolism in Aggregatibacter aphrophilus F0387
Subsystem of AGORA2 Aggregatibacter aphrophilus F0387, a genome-scale metabolic model of Aggregatibacter aphrophilus F0387, version 2.01. It holds 21 reactions and 22 genes.

reaction | equation | compartment | EC | gene rule | PMID
alcophosphamide:NAD+ oxidoreductase | Aldophosphamide + H+ + NADH <=> Alcophosphamide + NAD+ | cytosol | - | HMPREF9335_RS06910 or WP_005700792.1 | -
2-carboxybenzaldehyde dehydrogenase | H2O + NAD+ + o-Formylbenzoic acid <=> 2 H+ + NADH + Phthalate | cytosol | - | WP_005702173.1 or HMPREF9335_RS09620 or WP_005700391.1 or HMPREF9335_RS02420 | -
Acetyl-CoA:chloramphenicol O3-acetyltransferase | Acetyl-CoA + Chloramphenicol <=> Chloramphenicol 3-acetate + CoA | cytosol | - | WP_032996313.1 or HMPREF9335_RS08760 | -
Cyanohydrin benzaldehyde-lyase | Cyanohydrin <=> hydrogen cyanide + Ketone | cytosol | - | WP_032996368.1 | -
cis-3-Chloro-2-propene-1-ol:NAD+ oxidoreductase | cis-3-Chloro-2-propene-1-ol + NAD+ <=> cis-3-Chloroallyl aldehyde + H+ + NADH | cytosol | - | WP_005700792.1 or HMPREF9335_RS06910 | -
Dichloromethane chloride-lyase (chloride-hydrolysing) | Dichloromethane + H2O <=> 2 Hydrochloric Acid + formaldehyde | cytosol | - | HMPREF9335_RS01995 or WP_005702599.1 or HMPREF9335_RS00660 or WP_005702267.1 | -
formaldehyde:NAD+ oxidoreductase (mycothiol-formylating) | formaldehyde + Mycothiol + NAD+ <=> H+ + NADH + S-Formylmycothiol | cytosol | - | WP_005702173.1 or HMPREF9335_RS09620 or WP_005700391.1 or HMPREF9335_RS02420 | -
5-deoxy-5-fluorocytidine aminohydrolase | 5-Deoxy-5-fluorocytidine + H2O + H+ <=> 5-Deoxy-5-fluorouridine + Ammonium | cytosol | - | HMPREF9335_RS02405 | -
5-fluorouridine monophosphate:diphosphate phospho-alpha-D-ribosyl-transferase | 5-Fluorouracil + H+ + 5-Phospho-alpha-D-ribose 1-diphosphate <=> 5-Fluorouridine monophosphate + Diphosphate | cytosol | - | WP_005700654.1 or HMPREF9335_RS08595 | -
Trichloroethanol:NAD+ Oxidoreductase | Chloral Hydrate + H+ + NADH => Trichloroethanol + H2O + NAD+ | cytosol | 1.1.1.1 | WP_005700792.1 or HMPREF9335_RS06910 | -
4-Hydroxymethylsalicylaldehyde: NAD+ Oxidoreductase | 2-Hydroxy-4-hydroxymethyl-benzaldehyde + H2O + NAD+ <=> 4-Hydroxymethylsalicylate + 2 H+ + NADH | cytosol | - | WP_005702173.1 or HMPREF9335_RS09620 or WP_005700391.1 or HMPREF9335_RS02420 | -
1-Hydroxy-2-naphthaldehyde: NAD+ Oxidoreductase | 1-Hydroxy-2-naphthaldehyde + H2O + NAD+ <=> 1-Hydroxy-2-naphthoate + 2 H+ + NADH | cytosol | - | WP_005700391.1 or HMPREF9335_RS02420 or HMPREF9335_RS09620 or WP_005702173.1 | -
4-hydroxy-5-phenyltetrahydro-1,3-oxazin-2-one:NAD+ oxidoreductase | 4-Hydroxy-5-phenyltetrahydro-1,3-oxazin-2-one + NAD+ <=> 5-Phenyl-1,3-oxazinane-2,4-dione + H+ + NADH | cytosol | - | WP_005700792.1 or HMPREF9335_RS06910 | -
ATP:5-methyldeoxycytidine-5-phosphate phosphotransferase | ATP + Deoxy-5-methylcytidylate <=> 5-Methyldeoxycytidine diphosphate + ADP | cytosol | - | WP_005702312.1 | -
3-Methylsalicylaldehyde: NAD+ Oxidoreductase | H2O + 2-Hydroxy-3-methylbenzaldehyde + NAD+ <=> 3-Methylsalicylate + 2 H+ + NADH | cytosol | - | HMPREF9335_RS02420 or WP_005700391.1 or HMPREF9335_RS09620 or WP_005702173.1 | -
1-Naphthaldehyde: NAD+ Oxidoreductase | 1-Naphthaldehyde + H2O + NAD+ <=> alpha-Naphthoic acid + 2 H+ + NADH | cytosol | - | WP_005702173.1 or HMPREF9335_RS09620 or HMPREF9335_RS02420 or WP_005700391.1 | -
2-Naphthaldehyde: NAD+ Oxidoreductase | 2-Naphthaldehyde + H2O + NAD+ <=> beta-Naphthoic acid + 2 H+ + NADH | cytosol | - | HMPREF9335_RS02420 or WP_005700391.1 or HMPREF9335_RS09620 or WP_005702173.1 | -
2-phenyl-1,3-propanediol monocarbamate:NAD+ oxidoreductase | 2-Phenyl-1,3-propanediol monocarbamate + NAD+ <=> 3-Carbamoyl-2-phenylpropionaldehyde + H+ + NADH | cytosol | - | HMPREF9335_RS06910 or WP_005700792.1 | -
trans-3-Chloro-2-propene-1-ol:NAD+ oxidoreductase | NAD+ + trans-3-Chloro-2-propene-1-ol <=> H+ + NADH + trans-3-Chloroallyl aldehyde | cytosol | - | HMPREF9335_RS06910 or WP_005700792.1 | -
6-thioinosine 5-monophosphate:NAD+ oxidoreductase | 6-Thioinosine 5-monophosphate + H2O + NAD+ <=> 6-Thioxanthine 5-monophosphate + H+ + NADH | cytosol | - | WP_005700211.1 | -
ATP:viomycin O-phosphotransferase | ATP + Viomycin <=> ADP + H+ + O-Phosphoviomycin | cytosol | - | WP_005701333.1 or HMPREF9335_RS02255 or WP_005702441.1 or WP_005702210.1 | -